Pathway: Teichoic acid biosynthesis - Streptomonospora nanhaiensis
KEGG pathway snah00552
Organism: Streptomonospora nanhaiensis (Prokaryotes > Bacteria > Actinomycetota > Streptomonospora)
The steps and any description are KEGG's general ones. This genome's genes are matched to them by orthology.
Class: Metabolism > Glycan biosynthesis and metabolism

Teichoic acids (TAs) are a class of cell surface glycopolymers found in the cell wall of Gram-positive bacteria. They are anionic polymers consisting of glycerol phosphate (GroP) or ribitol phosphate (RboP) repeat units linked by phosphodiester bonds. There are two types of teichoic acids: wall teichoic acid (WTA), which is attached to peptidoglycan by a disaccharide linkage unit, and lipoteichoic acid (LTA), which is attached to the plasma membrane by the Glc-DAG anchor. The repat units of both WTA and LTA may further be modified by glycosyl residues and/or D-alanine esters, generating structural variations.

Reactions:
- di-trans,poly-cis-Undecaprenyl diphosphate => di-trans,poly-cis-Undecaprenyl phosphate. di-trans,poly-cis-Undecaprenyl diphosphate + H2O <=> di-trans,poly-cis-Undecaprenyl phosphate + Orthophosphate (R05627, EC 3.6.1.27). Catalysed by undecaprenyl-diphosphatase: OUQ99_10490, OUQ99_20090.
- UDP-N-acetyl-D-glucosamine + di-trans,poly-cis-Undecaprenyl phosphate => N-Acetyl-alpha-D-glucosaminyl-diphospho-ditrans,octacis-undecaprenol. UDP-N-acetyl-D-glucosamine + di-trans,poly-cis-Undecaprenyl phosphate <=> N-Acetyl-alpha-D-glucosaminyl-diphospho-ditrans,octacis-undecaprenol + UMP (R12859, EC 2.7.8.33). Catalysed by UDP-GlcNAc:undecaprenyl-phosphate/decaprenyl-phosphate GlcNAc-1-phosphate transferase: OUQ99_25630.
- CDP-glycerol + 4-O-[(2R)-1-Glycerophospho]-N-acetyl-beta-D-mannosaminyl-(1->4)-N-acetyl-alpha-D-glucosaminyl-diphospho-ditrans,octacis-undecaprenol => PolyGroP-WTA. n CDP-glycerol + 4-O-[(2R)-1-Glycerophospho]-N-acetyl-beta-D-mannosaminyl-(1->4)-N-acetyl-alpha-D-glucosaminyl-diphospho-ditrans,octacis-undecaprenol <=> n CMP + PolyGroP-WTA (R12861, EC 2.7.8.12). Catalysed by CDP-glycerol glycerophosphotransferase: OUQ99_27415.
